One subsystem of EMBL GEMs Eubacterium ruminantium ATCC 17233, a genome-scale metabolic model of Eubacterium ruminantium ATCC 17233: 7 reactions and 7 genes.
The model file names no subsystems; reactions are grouped by the subsystem or pathway that their identifiers have in BiGG, VMH, KEGG or MetaCyc, so a group may be only a fragment of its pathway.

1. Alanine racemase, EC 5.1.1.1
   L-Alanine ⇌ D-Alanine  (cytosol)
   Genes: WP_078785791.1

2. L-alanine transaminase, EC 2.6.1.2
   2-Oxoglutarate + L-Alanine ⇌ L-Glutamate + Pyruvate  (cytosol)
   Genes: WP_078785982.1 or WP_078786089.1

3. Aspartate transaminase, EC 2.6.1.1
   2-Oxoglutarate + L-Aspartate ⇌ L-Glutamate + Oxaloacetate  (cytosol)
   Genes: WP_078785982.1

4. Aspartate semialdehyde dehydrogenase  irreversible, EC 1.2.1.11
   4-Phospho-L-aspartate + H+ + Nicotinamide adenine dinucleotide phosphate - reduced → L-Aspartate 4-semialdehyde + Nicotinamide adenine dinucleotide phosphate + Phosphate  (cytosol)
   Genes: WP_078787060.1

5. L-asparaginase, EC 3.5.1.38
   L-Asparagine + H2O → L-Aspartate + Ammonium  (cytosol)
   Genes: WP_078787262.1

6. Asparagine synthase (glutamine-hydrolysing), EC 6.3.5.4
   L-Aspartate + ATP + L-Glutamine + H2O → AMP + L-Asparagine + L-Glutamate + H+ + Diphosphate  (cytosol)
   Genes: WP_078787405.1

7. L-aspartate oxidase, EC 1.4.3.2
   L-Aspartate + H2O + O2 → Hydrogen peroxide + Ammonium + Oxaloacetate  (cytosol)
   Genes: WP_078786463.1

Genes: WP_078785791.1, WP_078785982.1, WP_078786089.1, WP_078787060.1, WP_078787262.1, WP_078787405.1, WP_078786463.1

Subsystem: Alanine and Aspartate Metabolism